Organism: Avibacterium avium. Proteins placed by automatic annotation (unreviewed entries).

Sub-pathway: L-glutamate from L-proline
Step 2 of 2: L-glutamate gamma-semialdehyde dehydrogenase (EC 1.2.1.88); proline dehydrogenase (EC 1.5.5.2). Genes: putA (NCTC11297_01147, A0A379AR76)
  L-glutamate 5-semialdehyde + NAD(+) + H2O = L-glutamate + NADH + 2 H(+) [RHEA:30235]
  L-proline + a quinone = (S)-1-pyrroline-5-carboxylate + a quinol + H(+) [RHEA:23784]

Pathway: L-proline degradation into L-glutamate (amino-acid degradation) in Avibacterium avium.
